MapMan bin: Cell cycle organisation > DNA replication > elongation > single-stranded-DNA binding RPA complex > component RPA2
Species: Daucus carota
Database: MapMan bin assignment (PLAZA 5.0)
Identifier: 13.2.3.5.2
Parent bin: Cell cycle organisation > DNA replication > elongation > single-stranded-DNA binding RPA complex

Genes assigned to this bin (2):
- DCAR_020125
- DCAR_000664
